Organism: Desulfocucumis palustris. Proteins placed by automatic annotation (unreviewed entries).

Member: D-alanine--D-alanine ligase (EC 6.3.2.4). Genes: ddl (DCCM_2801, A0A2L2XBU5), ddl (DCCM_4079, A0A2L2XF29)
  2 D-alanine + ATP = D-alanyl-D-alanine + ADP + phosphate + H(+) [RHEA:11224]
Member: UDP-N-acetylmuramate dehydrogenase (EC 1.3.1.98). Genes: murB (DCCM_3571, A0A2L2XFI6)
  UDP-N-acetyl-alpha-D-muramate + NADP(+) = UDP-N-acetyl-3-O-(1-carboxyvinyl)-alpha-D-glucosamine + NADPH + H(+) [RHEA:12248]
Member: UDP-N-acetylmuramoyl-L-alanine--D-glutamate ligase (EC 6.3.2.9). Genes: murD (DCCM_3575, A0A2L2XDN0)
  UDP-N-acetyl-alpha-D-muramoyl-L-alanine + D-glutamate + ATP = UDP-N-acetyl-alpha-D-muramoyl-L-alanyl-D-glutamate + ADP + phosphate + H(+) [RHEA:16429]
Member: UDP-N-acetylglucosamine 1-carboxyvinyltransferase (EC 2.5.1.7). Genes: murA (DCCM_2581, A0A2L2XB13), murA (DCCM_3570, A0A2L2XE95), murA (DCCM_4760, A0A2L2XNT2)
  phosphoenolpyruvate + UDP-N-acetyl-alpha-D-glucosamine = UDP-N-acetyl-3-O-(1-carboxyvinyl)-alpha-D-glucosamine + phosphate [RHEA:18681]
Member: UDP-N-acetylmuramate--L-alanine ligase (EC 6.3.2.8). Genes: murC (DCCM_3572, A0A2L2XEM0)
  UDP-N-acetyl-alpha-D-muramate + L-alanine + ATP = UDP-N-acetyl-alpha-D-muramoyl-L-alanine + ADP + phosphate + H(+) [RHEA:23372]
Member: UDP-N-acetylmuramoyl-L-alanyl-D-glutamate--2,6-diaminopimelate ligase (EC 6.3.2.13). Genes: murE (DCCM_3578, A0A2L2XE72)
  UDP-N-acetyl-alpha-D-muramoyl-L-alanyl-D-glutamate + meso-2,6-diaminopimelate + ATP = UDP-N-acetyl-alpha-D-muramoyl-L-alanyl-gamma-D-glutamyl-meso-2,6-diaminopimelate + ADP + phosphate + H(+) [RHEA:23676]
Member: peptidoglycan glycosyltransferase (EC 2.4.99.28). Genes: DCCM_0978 (A0A2L2X9R3), rodA (DCCM_4004, A0A2L2XFV0), DCCM_4718 (A0A2L2XGU4)
  [GlcNAc-(1->4)-Mur2Ac(oyl-L-Ala-gamma-D-Glu-L-Lys-D-Ala-D-Ala)](n)-di-trans,octa-cis-undecaprenyl diphosphate + beta-D-GlcNAc-(1->4)-Mur2Ac(oyl-L-Ala-gamma-D-Glu-L-Lys-D-Ala-D-Ala)-di-trans,octa-cis-undecaprenyl diphosphate = [GlcNAc-(1->4)-Mur2Ac(oyl-L-Ala-gamma-D-Glu-L-Lys-D-Ala-D-Ala)](n+1)-di-trans,octa-cis-undecaprenyl diphosphate + di-trans,octa-cis-undecaprenyl diphosphate + H(+) [RHEA:23708]
Member: UDP-N-acetylmuramoyl-tripeptide--D-alanyl-D-alanine ligase (EC 6.3.2.10). Genes: murF (DCCM_3577, A0A2L2XDM0)
  D-alanyl-D-alanine + UDP-N-acetyl-alpha-D-muramoyl-L-alanyl-gamma-D-glutamyl-meso-2,6-diaminopimelate + ATP = UDP-N-acetyl-alpha-D-muramoyl-L-alanyl-gamma-D-glutamyl-meso-2,6-diaminopimeloyl-D-alanyl-D-alanine + ADP + phosphate + H(+) [RHEA:28374]
Member: phospho-N-acetylmuramoyl-pentapeptide-transferase (EC 2.7.8.13). Genes: mraY (DCCM_3576, A0A2L2XDZ1)
  UDP-N-acetyl-alpha-D-muramoyl-L-alanyl-gamma-D-glutamyl-meso-2,6-diaminopimeloyl-D-alanyl-D-alanine + di-trans,octa-cis-undecaprenyl phosphate = di-trans,octa-cis-undecaprenyl diphospho-N-acetyl-alpha-D-muramoyl-L-alanyl-D-glutamyl-meso-2,6-diaminopimeloyl-D-alanyl-D-alanine + UMP [RHEA:28386]
Member: undecaprenyldiphospho-muramoylpentapeptide beta-N-acetylglucosaminyltransferase (EC 2.4.1.227). Genes: murG (DCCM_3573, A0A2L2XE00)
  di-trans,octa-cis-undecaprenyl diphospho-N-acetyl-alpha-D-muramoyl-L-alanyl-D-glutamyl-meso-2,6-diaminopimeloyl-D-alanyl-D-alanine + UDP-N-acetyl-alpha-D-glucosamine = di-trans,octa-cis-undecaprenyl diphospho-[N-acetyl-alpha-D-glucosaminyl-(1->4)]-N-acetyl-alpha-D-muramoyl-L-alanyl-D-glutamyl-meso-2,6-diaminopimeloyl-D-alanyl-D-alanine + UDP + H(+) [RHEA:31227]
Member: lipid II isoglutaminyl synthase (glutamine-hydrolyzing) (EC 6.3.5.13); glutaminase (EC 3.5.1.2). Genes: gatD (DCCM_2721, A0A2L2XBM2)
  beta-D-GlcNAc-(1->4)-Mur2Ac(oyl-L-Ala-gamma-D-Glu-L-Lys-D-Ala-D-Ala)-di-trans,octa-cis-undecaprenyl diphosphate + L-glutamine + ATP + H2O = beta-D-GlcNAc-(1->4)-Mur2Ac(oyl-L-Ala-D-isoglutaminyl-L-Lys-D-Ala-D-Ala)-di-trans,octa-cis-undecaprenyl diphosphate + L-glutamate + ADP + phosphate + H(+) [RHEA:57928]
  L-glutamine + H2O = L-glutamate + NH4(+) [RHEA:15889]
Member: lipid II isoglutaminyl synthase (glutamine-hydrolyzing) (EC 6.3.5.13). Genes: murT (DCCM_2720, A0A2L2XC89)
  beta-D-GlcNAc-(1->4)-Mur2Ac(oyl-L-Ala-gamma-D-Glu-L-Lys-D-Ala-D-Ala)-di-trans,octa-cis-undecaprenyl diphosphate + L-glutamine + ATP + H2O = beta-D-GlcNAc-(1->4)-Mur2Ac(oyl-L-Ala-D-isoglutaminyl-L-Lys-D-Ala-D-Ala)-di-trans,octa-cis-undecaprenyl diphosphate + L-glutamate + ADP + phosphate + H(+) [RHEA:57928]
  beta-D-GlcNAc-(1->4)-Mur2Ac(oyl-L-Ala-gamma-D-Glu-L-Lys-D-Ala-D-Ala)-di-trans,octa-cis-undecaprenyl diphosphate + ATP = beta-D-GlcNAc-(1->4)-Mur2Ac(oyl-L-Ala-gamma-D-O-P-Glu-L-Lys-D-Ala-D-Ala)-di-trans,octa-cis-undecaprenyl diphosphate + ADP [RHEA:59488]
  beta-D-GlcNAc-(1->4)-Mur2Ac(oyl-L-Ala-gamma-D-O-P-Glu-L-Lys-D-Ala-D-Ala)-di-trans,octa-cis-undecaprenyl diphosphate + NH4(+) = beta-D-GlcNAc-(1->4)-Mur2Ac(oyl-L-Ala-D-isoglutaminyl-L-Lys-D-Ala-D-Ala)-di-trans,octa-cis-undecaprenyl diphosphate + phosphate + H(+) [RHEA:57932]
Other members. Genes: amj (DCCM_0566, A0A2L2X8P7), DCCM_0781 (A0A2L2X8S4), DCCM_1030 (A0A2L2XA54), DCCM_3595 (A0A2L2XDQ1), DCCM_4573 (A0A2L2XGW2)

Pathway: peptidoglycan biosynthesis (cell wall biogenesis) in Desulfocucumis palustris.
